Galactose metabolism in Lachnospiraceae nov ERR1203972
Subsystem of AGORA2 Lachnospiraceae nov ERR1203972, a genome-scale metabolic model of Lachnospiraceae nov ERR1203972, version 2.01. It holds 4 reactions and 5 genes.
Reactions are grouped by the subsystem they have in other AGORA2 strains.

1. b-galactosidase, EC 3.2.1.23
   H2O + Lactose => D-Galactose + D-glucose  (cytoplasm)
   Genes: ERR1203972.contigs.RAST.CDS.2362 or ERR1203972.contigs.RAST.CDS.1064
   MetaNetX MNXR93705

2. Galactokinase, EC 2.7.1.6
   ATP + D-Galactose => ADP + D-galactopyranose 1-phosphate + H+  (cytoplasm)
   Genes: ERR1203972.contigs.RAST.CDS.1517
   MetaNetX MNXR32659

3. Galactose-1-Phosphate Uridylyltransferase, EC 2.7.7.10, 2.7.7.64
   D-galactopyranose 1-phosphate + H+ + UTP <=> Diphosphate + UDP-D-galactose(2-)  (cytoplasm)
   Genes: ERR1203972.contigs.RAST.CDS.1518
   Rhea 14212; KEGG R00502; MetaNetX MNXR100014

4. UDPglucose 4-Epimerase, EC 5.1.3.2
   UDPglucose <=> UDP-D-galactose(2-)  (cytoplasm)
   Genes: ERR1203972.contigs.RAST.CDS.2263
   KEGG R00291; MetaNetX MNXR105057

Genes: ERR1203972.contigs.RAST.CDS.1517, ERR1203972.contigs.RAST.CDS.1518, ERR1203972.contigs.RAST.CDS.2362, ERR1203972.contigs.RAST.CDS.1064, ERR1203972.contigs.RAST.CDS.2263